Organism: Bacteroides fluxus YIT 12057. Proteins placed by automatic annotation (unreviewed entries).

Other members. Genes: HMPREF9446_02361 (F3PUD8)

Pathway: malonyl-CoA biosynthesis (lipid metabolism) in Bacteroides fluxus YIT 12057.
